Phosphotransferase system (PTS) - Allocoprococcus comes
KEGG pathway ccom02060
Organism: Allocoprococcus comes (Prokaryotes > Bacteria > Clostridia > Allocoprococcus)
Derived from the reference map by orthology, which does not show that the pathway is active here.
Class: Environmental Information Processing > Membrane transport

[Interactions and regulation (reference wiring, genes placed by orthology)]
  ptsP activates I6K69_04630 [ptsH] group (I6K69_04630 [ptsH], I6K69_05570 [ptsH], I6K69_10670 [ptsH], I6K69_15705 [ptsH]) by phosphorylation.
  I6K69_04630 [ptsH] group activates I6K69_01675 [nagE], I6K69_09685 [scrA] and I6K69_05575 [ptsG] by phosphorylation.
  I6K69_05575 [ptsG] is linked to D-Glucose 6-phosphate (relation type not given).
  I6K69_01675 [nagE] is linked to N-Acetyl-D-glucosamine 6-phosphate (relation type not given).
  I6K69_09685 [scrA] is linked to Sucrose 6-phosphate (relation type not given).
  I6K69_04630 [ptsH] group activates I6K69_15700 [fruA] by phosphorylation.
  pfkB is linked to beta-D-Fructose 1,6-bisphosphate (relation type not given).
  N-Acetyl-D-glucosamine is linked to I6K69_01675 [nagE] (relation type not given).
  D-Glucose/D-Glucoside is linked to I6K69_05575 [ptsG] (relation type not given).
  Sucrose is linked to I6K69_09685 [scrA] (relation type not given).

[Genes]
  ptsP (I6K69_05565): phosphoenolpyruvate--protein phosphotransferase [K08483; EC 2.7.3.9]
  ptsP (I6K69_15710): phosphoenolpyruvate--protein phosphotransferase [K08483; EC 2.7.3.9]
  I6K69_04630: HPr family phosphocarrier protein [K02784]
  I6K69_05570: HPr family phosphocarrier protein [K02784]
  I6K69_10670: HPr family phosphocarrier protein [K02784]
  I6K69_15705: HPr family phosphocarrier protein [K02784]
  I6K69_05575: PTS transporter subunit EIIC [K20118; EC 2.7.1.199]
  I6K69_01675: PTS transporter subunit EIIC [K02804; EC 2.7.1.193]
  I6K69_09685: PTS glucose transporter subunit IIA [K02810; EC 2.7.1.211]
  I6K69_15700: PTS sugar transporter subunit IIA [K02770; EC 2.7.1.202]
  pfkB (I6K69_15695): 1-phosphofructokinase [K00882; EC 2.7.1.56]
